Organism: Xenorhabdus nematophila AN61, genome GCF_000953355.1 (Gammaproteobacteria); 11 of 11 orthologous groups of one pathway present.

- MurA, UDP-N-acetylglucosamine enolpyruvyl transferase (COG0766; EC 2.5.1.7): XNC2_RS17720 (WP_013185520.1, 420 aa)
- MurB, UDP-N-acetylmuramate dehydrogenase (COG0812; 1.3.1.98): XNC2_RS01235 (WP_010847798.1, 346 aa)
- MurC, UDP-N-acetylmuramate-alanine ligase (COG0773; EC 6.3.2.8): XNC2_RS02090 (WP_010845226.1, 456 aa), XNC2_RS04460 (WP_010845558.1, 491 aa)
- MurD, UDP-N-acetylmuramoylalanine-D-glutamate ligase (COG0771; EC 6.3.2.9): XNC2_RS04445 (WP_038219761.1, 436 aa)
- MurE, UDP-N-acetylmuramyl tripeptide synthase (COG0769; EC 6.3.2.13): XNC2_RS04430 (WP_013183637.1, 495 aa)
- MurF, UDP-N-acetylmuramyl pentapeptide synthase (COG0770; EC 6.3.2.10): XNC2_RS04435 (WP_013183638.1, 460 aa)
- Rfe, UDP-N-acetylmuramyl pentapeptide phosphotransferase/UDP-N-acetylglucosamine-1-phosphate transferase (COG0472; EC 2.7.8.13): XNC2_RS01640 (WP_010845325.1, 362 aa), XNC2_RS04440 (WP_013183639.1, 360 aa)
- MurG, UDP-N-acetylglucosamine:LPS N-acetylglucosamine transferase (COG0707; EC 2.4.1.227): XNC2_RS04455 (WP_010845559.1, 365 aa)
- MurI, Glutamate racemase (COG0796; EC 5.1.1.3): XNC2_RS01200 (WP_013183212.1, 287 aa)
- DdlA, D-alanine-D-alanine ligase (COG1181; EC 6.3.2.4): XNC2_RS04465 (WP_013183640.1, 306 aa)
- Alr, Alanine racemase (COG0787; EC 5.1.1.1): XNC2_RS10520 (WP_013184484.1, 355 aa), XNC2_RS16550 (WP_010848696.1, 359 aa), XNC2_RS17830 (WP_013185532.1, 410 aa)

Pathway or system: Mureine biosynthesis.
